IMP biosynthesis via de novo pathway in Persicitalea jodogahamensis

Class: Purine metabolism. Proteins placed by automatic annotation (unreviewed entries).

Sub-pathway: IMP from 5-formamido-1-(5-phospho-D-ribosyl)imidazole-4-carboxamide
Step 1 of 1: IMP cyclohydrolase (EC 3.5.4.10); phosphoribosylaminoimidazolecarboxamide formyltransferase (EC 2.1.2.3). Genes: purH (GCM10007390_25990, A0A8J3G918)
  IMP + H2O = 5-formamido-1-(5-phospho-D-ribosyl)imidazole-4-carboxamide [RHEA:18445]
  (6R)-10-formyltetrahydrofolate + 5-amino-1-(5-phospho-beta-D-ribosyl)imidazole-4-carboxamide = 5-formamido-1-(5-phospho-D-ribosyl)imidazole-4-carboxamide + (6S)-5,6,7,8-tetrahydrofolate [RHEA:22192]

Sub-pathway: N(1)-(5-phospho-D-ribosyl)glycinamide from 5-phospho-alpha-D-ribose 1-diphosphate
Step 2 of 2: phosphoribosylamine--glycine ligase (EC 6.3.4.13). Genes: purD (GCM10007390_26360, A0A8J3D979)
  5-phospho-beta-D-ribosylamine + glycine + ATP = N(1)-(5-phospho-beta-D-ribosyl)glycinamide + ADP + phosphate + H(+) [RHEA:17453]

Sub-pathway: N(2)-formyl-N(1)-(5-phospho-D-ribosyl)glycinamide from N(1)-(5-phospho-D-ribosyl)glycinamide (10-formyl THF route)
Step 1 of 1: phosphoribosylglycinamide formyltransferase 1 (EC 2.1.2.2). Genes: purN (GCM10007390_35270, A0A8J3GAZ3)
  N(1)-(5-phospho-beta-D-ribosyl)glycinamide + (6R)-10-formyltetrahydrofolate = N(2)-formyl-N(1)-(5-phospho-beta-D-ribosyl)glycinamide + (6S)-5,6,7,8-tetrahydrofolate + H(+) [RHEA:15053]

Sub-pathway: 5-amino-1-(5-phospho-D-ribosyl)imidazole from N(2)-formyl-N(1)-(5-phospho-D-ribosyl)glycinamide
Step 1 of 2: phosphoribosylformylglycinamidine synthase (EC 6.3.5.3). Genes: purS (GCM10007390_07640, A0A8J3D7I6), purL (GCM10007390_17730, A0A8J3G9K9)
  N(2)-formyl-N(1)-(5-phospho-beta-D-ribosyl)glycinamide + L-glutamine + ATP + H2O = 2-formamido-N(1)-(5-O-phospho-beta-D-ribosyl)acetamidine + L-glutamate + ADP + phosphate + H(+) [RHEA:17129]
Step 1 of 2: phosphoribosylformylglycinamidine synthase (EC 6.3.5.3); glutaminase (EC 3.5.1.2). Genes: purQ (GCM10007390_07560, A0A8J3D278)
  N(2)-formyl-N(1)-(5-phospho-beta-D-ribosyl)glycinamide + L-glutamine + ATP + H2O = 2-formamido-N(1)-(5-O-phospho-beta-D-ribosyl)acetamidine + L-glutamate + ADP + phosphate + H(+) [RHEA:17129]
  L-glutamine + H2O = L-glutamate + NH4(+) [RHEA:15889]
Step 2 of 2: phosphoribosylformylglycinamidine cyclo-ligase (EC 6.3.3.1). Genes: GCM10007390_44300 (A0A8J3D7A8)
  2-formamido-N(1)-(5-O-phospho-beta-D-ribosyl)acetamidine + ATP = 5-amino-1-(5-phospho-beta-D-ribosyl)imidazole + ADP + phosphate + H(+) [RHEA:23032]

Sub-pathway: 5-amino-1-(5-phospho-D-ribosyl)imidazole-4-carboxylate from 5-amino-1-(5-phospho-D-ribosyl)imidazole (N5-CAIR route)
Step 1 of 2: 5-(carboxyamino)imidazole ribonucleotide synthase (EC 6.3.4.18). Genes: purK (GCM10007390_33180, A0A8J3GAT9)
  5-amino-1-(5-phospho-beta-D-ribosyl)imidazole + hydrogencarbonate + ATP = 5-carboxyamino-1-(5-phospho-D-ribosyl)imidazole + ADP + phosphate + 2 H(+) [RHEA:19317]
Step 2 of 2: 5-(carboxyamino)imidazole ribonucleotide mutase (EC 5.4.99.18). Genes: purE (GCM10007390_07670, A0A8J3G888)
  5-carboxyamino-1-(5-phospho-D-ribosyl)imidazole + H(+) = 5-amino-1-(5-phospho-D-ribosyl)imidazole-4-carboxylate [RHEA:13193]

Sub-pathway: 5-amino-1-(5-phospho-D-ribosyl)imidazole-4-carboxamide from 5-amino-1-(5-phospho-D-ribosyl)imidazole-4-carboxylate
Step 1 of 2: phosphoribosylaminoimidazolesuccinocarboxamide synthase (EC 6.3.2.6). Genes: purC (GCM10007390_36420, A0A8J3D9C1)
  5-amino-1-(5-phospho-D-ribosyl)imidazole-4-carboxylate + L-aspartate + ATP = (2S)-2-[5-amino-1-(5-phospho-beta-D-ribosyl)imidazole-4-carboxamido]succinate + ADP + phosphate + 2 H(+) [RHEA:22628]
Step 2 of 2: adenylosuccinate lyase (EC 4.3.2.2). Genes: purB (GCM10007390_02280, A0A8J3D197)
  (2S)-2-[5-amino-1-(5-phospho-beta-D-ribosyl)imidazole-4-carboxamido]succinate = 5-amino-1-(5-phospho-beta-D-ribosyl)imidazole-4-carboxamide + fumarate [RHEA:23920]
  N(6)-(1,2-dicarboxyethyl)-AMP = fumarate + AMP [RHEA:16853]

Sub-pathway: formate from 10-formyl-5,6,7,8-tetrahydrofolate
Step 1 of 1: formyltetrahydrofolate deformylase (EC 3.5.1.10). Genes: purU (GCM10007390_23510, A0A8J3D8P8)
  (6R)-10-formyltetrahydrofolate + H2O = (6S)-5,6,7,8-tetrahydrofolate + formate + H(+) [RHEA:19833]
